AGORA2 Streptococcus sanguinis SK1057: Glycolysis/gluconeogenesis
Organism: Streptococcus sanguinis SK1057
33 reactions and 51 genes.

- H2O + Salicin 6-phosphate -> 2-(Hydroxymethyl)phenol + D-Glucose 6-phosphate in the cytosol. 6-phospho-beta-glucosidase (EC 3.2.1.86), encoded by HMPREF9394_RS01150 or WP_004188722.1 or WP_032912100.1 or HMPREF9394_RS01230 or HMPREF9394_RS04755.
- D-Glucose 6-phosphate <-> beta-D-glucose 6-phosphate in the cytosol. alpha-D-Glucose 6-phosphate ketol-isomerase (EC 5.3.1.9), encoded by HMPREF9394_RS09705 or WP_004185197.1.
- beta-D-glucose 6-phosphate <-> D-Fructose 6-phosphate in the cytosol. beta-D-Glucose 6-phosphate ketol-isomerase (EC 5.3.1.9), encoded by HMPREF9394_RS09705 or WP_004185197.1.
- ATP + D-Fructose 6-phosphate -> ADP + D-Fructose 1,6-bisphosphate + H+ in the cytosol. Phosphofructokinase (EC 2.7.1.11), encoded by 888821.3.1603_22.peg.
- D-Fructose 1,6-bisphosphate <-> Dihydroxyacetone phosphate + Glyceraldehyde 3-phosphate in the cytosol. Fructose-Bisphosphate Aldolase (EC 4.1.2.13), encoded by 888821.3.487_5.peg.
- Dihydroxyacetone phosphate <-> Glyceraldehyde 3-phosphate in the cytosol. Triose-Phosphate Isomerase (EC 5.3.1.1), encoded by 888821.3.1579_45.peg.
- Glyceraldehyde 3-phosphate + H2O + NADP+ -> 3-Phospho-D-glycerate + 2 H+ + NADPH in the cytosol. glyceraldehyde-3-phosphate dehydrogenase (NADP+) irreversible, encoded by HMPREF9394_RS02955.
- 3-Phospho-D-glycerate + ATP <-> 3-Phospho-D-glyceroyl phosphate + ADP in the cytosol. Phosphoglycerate Kinase (EC 2.7.2.3), encoded by 888821.3.2139_30.peg.
- Glyceraldehyde 3-phosphate + NAD+ + phosphate <-> 3-Phospho-D-glyceroyl phosphate + H+ + NADH in the cytosol. Glyceraldehyde-3-Phosphate Dehydrogenase (EC 1.2.1.12, 1.2.1.59), encoded by 888821.3.385_11.peg.
- Glyceraldehyde 3-phosphate + NADP+ + phosphate <-> 3-Phospho-D-glyceroyl phosphate + H+ + NADPH in the cytosol. D-Glyceraldehyde-3-phosphate:NADP+ oxidoreductase(phosphorylating) (EC 1.2.1.13, 1.2.1.59), encoded by 888821.3.1688_12.peg.
- D-Glycerate 2-phosphate <-> 3-Phospho-D-glycerate in the cytosol. Phosphoglycerate Mutase (EC 5.4.2.1, 5.4.2.11, 5.4.2.12), encoded by 888821.3.1759_33.peg.
- D-Fructose 1,6-bisphosphate + H2O -> D-Fructose 6-phosphate + phosphate in the cytosol. Fructose-Bisphosphatase (EC 3.1.3.11), encoded by 888821.3.1400_9.peg.
- D-Glucose 6-phosphate <-> D-Fructose 6-phosphate in the cytosol. Glucose-6-Phosphate Isomerase (EC 5.3.1.9), encoded by 888821.3.302_27.peg.
- D-Glucose 1-phosphate <-> D-Glucose 6-phosphate in the cytosol. Phosphoglucomutase (EC 5.4.2.2, 5.4.2.5, 5.4.2.8), encoded by HMPREF9394_RS05020 or DQM63_RS05830.
- H2O + Salicin 6-phosphate -> 2-(Hydroxymethyl)phenol + beta-D-glucose 6-phosphate in the cytosol. Salicin 6 phosphate glucohydrolase (EC 3.2.1.86), encoded by (WP_032912100.1 or HMPREF9394_RS01230 or HMPREF9394_RS04755 or WP_004188722.1 or HMPREF9394_RS01150) or (WP_032912100.1 or HMPREF9394_RS04755 or HMPREF9394_RS01230 or WP_004188722.1 or HMPREF9394_RS01150).
- Arbutin 6-phosphate + H2O -> D-Glucose 6-phosphate + Hydroquinone in the cytosol. Arbutin 6-phosphate glucohydrolase (EC 3.2.1.86), encoded by HMPREF9394_RS01230 or WP_032912100.1 or HMPREF9394_RS04755 or HMPREF9394_RS01150 or WP_004188722.1.
- Arbutin 6-phosphate + H2O -> beta-D-glucose 6-phosphate + Hydroquinone in the cytosol. Arbutin 6-phosphate glucohydrolase (EC 3.2.1.86), encoded by (HMPREF9394_RS01150 or WP_004188722.1 or WP_032912100.1 or HMPREF9394_RS04755 or HMPREF9394_RS01230) or (WP_004188722.1 or HMPREF9394_RS01150 or HMPREF9394_RS01230 or WP_032912100.1 or HMPREF9394_RS04755).
- Acetate + ATP + CoA -> Acetyl-CoA + AMP + Diphosphate in the cytosol. Acetyl Coenzyme A Synthetase (EC 6.2.1.1), no gene assigned.
- S-Acetyldihydrolipoamide + CoA <-> Acetyl-CoA + dihydrolipoamide in the cytosol. pyruvate dehydrogenase (dihydrolipoamide) reversible (EC 2.3.1.12), encoded by HMPREF9394_RS04715 or HMPREF9394_RS04875.
- dihydrolipoamide + NAD+ -> H+ + lipoamide + NADH in the cytosol. pyruvate dehydrogenase (dihydrolipoamide dehydrogenase) (EC 1.8.1.4), encoded by HMPREF9394_RS04700 or HMPREF9394_RS04870 or HMPREF9394_RS03195.
- Ethanol + NAD+ <-> Acetaldehyde + H+ + NADH in the cytosol. alcohol dehydrogenase (ethanol) (EC 1.1.1.1, 1.1.1.71), encoded by (HMPREF9394_RS01830 or WP_002902508.1 or HMPREF9394_RS03735 or HMPREF9394_RS08470 or HMPREF9394_RS10190) or (HMPREF9394_RS01830 or WP_002902508.1 or HMPREF9394_RS03735 or HMPREF9394_RS10190 or HMPREF9394_RS08470).
- 6-Phospho-beta-D-glucosyl-(1,4)-D-glucose + H2O -> D-Glucose 6-phosphate + D-glucose in the cytosol. 6-phospho-beta-glucosidase (EC 3.2.1.86), encoded by (WP_032912100.1 or HMPREF9394_RS01230 or HMPREF9394_RS04755 or HMPREF9394_RS01150 or WP_004188722.1) or (HMPREF9394_RS01150 or WP_004188722.1 or HMPREF9394_RS04755 or WP_032912100.1 or HMPREF9394_RS01230).
- beta D-glucose <-> D-glucose in the cytosol. aldose 1-epimerase (glucose), reversible (EC 5.1.3.3), encoded by HMPREF9394_RS10250 or WP_002918408.1.
- ATP + D-glucose -> ADP + D-Glucose 6-phosphate + H+ in the cytosol. Hexokinase (D-Glucose:ATP) (EC 2.7.1.1, 2.7.1.2), encoded by WP_004187037.1 or HMPREF9394_RS04480.
- D-Glycerate 2-phosphate <-> H2O + Phosphoenolpyruvate in the cytosol. Enolase (EC 4.2.1.11), encoded by 888821.3.1553_3.peg.
- ADP + H+ + Phosphoenolpyruvate -> ATP + Pyruvate in the cytosol. Pyruvate Kinase (EC 2.7.1.40), encoded by 888821.3.1602_36.peg.
- L-lactate + NAD+ <-> H+ + NADH + Pyruvate in the cytosol. L-Lactate Dehydrogenase (EC 1.1.1.27), encoded by (WP_032911971.1 or HMPREF9394_RS05105) or (WP_032911971.1 or HMPREF9394_RS05105).
- ATP + phosphate + Pyruvate -> AMP + H+ + Phosphoenolpyruvate + Diphosphate in the cytosol. Pyruvate,phosphate dikinase. (EC 2.7.9.1), encoded by WP_004187114.1 or HMPREF9394_RS04300.
- ATP + H2O + Pyruvate -> AMP + 2 H+ + Phosphoenolpyruvate + phosphate in the cytosol. phosphoenolpyruvate synthase (EC 2.7.9.2), encoded by WP_032911999.1 or WP_004187162.1.
- ATP + D-Fructose 1-phosphate -> ADP + D-Fructose 1,6-bisphosphate + H+ in the cytosol. fructose-1-phosphate kinase (EC 2.7.1.56), encoded by ((WP_004185885.1 or HMPREF9394_RS07490) and (HMPREF9394_RS04440 or WP_004187060.1)) or (HMPREF9394_RS04095 or WP_004187170.1).
- ATP + D-Glucose 1-phosphate + H+ -> ADP alpha-D-glucoside(2-) + Diphosphate in the cytosol. glucose-1-phosphate adenylyltransferase (EC 2.7.7.27), encoded by (WP_004187682.1 or HMPREF9394_RS02965) and HMPREF9394_RS02970.
- ATP + beta D-glucose -> ADP + beta-D-glucose 6-phosphate + H+ in the cytosol. ATPD-glucose 6-phosphotransferase (EC 2.7.1.1), encoded by HMPREF9394_RS04480 or WP_004187037.1.
- ATP + D-Tagatose 6-phosphate -> ADP + H+ + D-Tagatose 1,6-biphosphate in the cytosol. Phosphofructokinase (EC 2.7.1.11), encoded by ((HMPREF9394_RS07490 or WP_004185885.1) and (HMPREF9394_RS04440 or WP_004187060.1)) or HMPREF9394_RS03355 or (HMPREF9394_RS04095 or WP_004187170.1).

Genes: HMPREF9394_RS01150, WP_004188722.1, WP_032912100.1, HMPREF9394_RS01230, HMPREF9394_RS04755, HMPREF9394_RS01830, WP_002902508.1, HMPREF9394_RS03735, HMPREF9394_RS08470, HMPREF9394_RS10190, HMPREF9394_RS02955, 888821.3.1553_3.peg, 888821.3.487_5.peg, 888821.3.1400_9.peg, WP_004185885.1, HMPREF9394_RS07490, HMPREF9394_RS04440, WP_004187060.1, HMPREF9394_RS04095, WP_004187170.1, HMPREF9394_RS09705, WP_004185197.1, HMPREF9394_RS10250, WP_002918408.1, 888821.3.385_11.peg, 888821.3.1688_12.peg, WP_004187682.1, HMPREF9394_RS02965, HMPREF9394_RS02970, WP_004187037.1, HMPREF9394_RS04480, WP_032911971.1, HMPREF9394_RS05105, HMPREF9394_RS04715, HMPREF9394_RS04875, HMPREF9394_RS04700, HMPREF9394_RS04870, HMPREF9394_RS03195, 888821.3.1603_22.peg, HMPREF9394_RS03355, 888821.3.302_27.peg, 888821.3.2139_30.peg, 888821.3.1759_33.peg, HMPREF9394_RS05020, DQM63_RS05830, WP_004187114.1, HMPREF9394_RS04300, WP_032911999.1, WP_004187162.1, 888821.3.1602_36.peg, 888821.3.1579_45.peg